Organism: Nonomuraea dietziae. Proteins placed by automatic annotation (unreviewed entries).

Sub-pathway: UMP from uracil
Step 1 of 1: uracil phosphoribosyltransferase (EC 2.4.2.9). Genes: upp (FHR33_005544, A0A7W5YSZ4)
  UMP + diphosphate = 5-phospho-alpha-D-ribose 1-diphosphate + uracil [RHEA:13017]

Pathway: UMP biosynthesis via salvage pathway (pyrimidine metabolism) in Nonomuraea dietziae.
